A KEGG organism pathway
Organism: Bombiscardovia nodaiensis (Prokaryotes > Bacteria > Actinomycetota > Bombiscardovia)
Genes are placed on KEGG's reference pathway by orthology. The organism may not use every step.
Only part of this genome's gene assignments is listed here.

[Reactions]
  Ammonia => L-Glutamine. ATP + L-Glutamate + Ammonia <=> ADP + Orthophosphate + L-Glutamine (R00253, EC 6.3.1.2). Catalysed by glutamine synthetase: glnA1 (KIM372_07060), glnA (KIM372_12000).
  L-Glutamine => Carbamoyl phosphate. 2 ATP + L-Glutamine + HCO3- + H2O <=> 2 ADP + Orthophosphate + L-Glutamate + Carbamoyl phosphate (R00575, EC 6.3.5.5). Catalysed by carbamoyl-phosphate synthase large subunit: carB (KIM372_06370); carbamoyl-phosphate synthase small subunit: carA (KIM372_06360).
  L-Glutamine => Ammonia. L-Glutamine + H2O <=> L-Glutamate + Ammonia (R00256, EC 6.3.5.5). Catalysed by carbamoyl-phosphate synthase large subunit: carB; carbamoyl-phosphate synthase small subunit: carA.

This pathway is Arginine biosynthesis - Bombiscardovia nodaiensis.
KEGG pathway bnk00220
Class: Metabolism > Amino acid metabolism
